IMP biosynthesis via salvage pathway in [Haemophilus] ducreyi 35000HP

Class: Purine metabolism. Proteins placed by automatic annotation (unreviewed entries).

Sub-pathway: IMP from hypoxanthine
Step 1 of 1: hypoxanthine phosphoribosyltransferase (EC 2.4.2.8). Genes: hpt (HD_1399, Q7VLM5)
  GMP + diphosphate = guanine + 5-phospho-alpha-D-ribose 1-diphosphate [RHEA:25424]
  IMP + diphosphate = hypoxanthine + 5-phospho-alpha-D-ribose 1-diphosphate [RHEA:17973]
